One subsystem of EMBL GEMs Microvirgula aerodenitrificans DSM 15089, a genome-scale metabolic model of Microvirgula aerodenitrificans DSM 15089: 3 reactions and 2 genes.
The model file names no subsystems; reactions are grouped by the subsystem or pathway that their identifiers have in BiGG, VMH, KEGG or MetaCyc, so a group may be only a fragment of its pathway.

- Dihydroneopterin → Glycolaldehyde + 2 Amino 4 hydroxy 6 hydroxymethyl 7 8 dihydropteridine in the cytosol. Dihydroneopterin aldolase, no gene assigned.
- 4-Aminobenzoate + 2 Amino 4 hydroxy 6 hydroxymethyl 7 8 dihydropteridine → Dihydropteroate + H2O in the cytosol. Dihydropteroate synthase, encoded by WP_028498133.1.
- Chorismate + Ammonium → 4-amino-4-deoxychorismate + H2O in the cytosol. PABB (EC 2.6.1.85), encoded by WP_036385144.1.

Genes: WP_028498133.1, WP_036385144.1

Subsystem: Folate biosynthesis